Wdr88
Organism: Mus musculus (translated from human by orthology)
Evidence: text mining, prediction, high-throughput screens or automatic expansion of pathway diagrams; not curated as such by hand
Identifier: A0A571BF50

Text-mined or predicted regulation:
- Transcription factors without a cited paper, each regulates transcription of Wdr88: Ar, Cebpa, Ctcf, Egr1, Ets1, Fos, Foxp1, Hnf4a, Sox2, Stat1, Tal1, Tfap2c, Vdr, Znf263 [PAZAR, DoRothEA confidence D]